A KEGG organism pathway
Organism: Desulfolutivibrio sulfoxidireducens (Prokaryotes > Bacteria > Thermodesulfobacteriota > Desulfolutivibrio)
Derived from the reference map by orthology, which does not show that the pathway is active here.

Reaction sequence 1:
Step 1: D-Glucose 1-phosphate => dTDP-glucose. dTTP + D-Glucose 1-phosphate <=> Diphosphate + dTDP-glucose (R02328, EC 2.7.7.24). Catalysed by glucose-1-phosphate thymidylyltransferase: rfbA (GD604_15405).
Step 2: dTDP-glucose => dTDP-4-oxo-6-deoxy-D-glucose. dTDP-glucose <=> dTDP-4-oxo-6-deoxy-D-glucose + H2O (R06513, EC 4.2.1.46). Catalysed by dTDP-glucose 4,6-dehydratase: rfbB (GD604_06510).
Step 3: dTDP-4-oxo-6-deoxy-D-glucose <=> dTDP-4-dehydro-beta-L-rhamnose (R06514, EC 5.1.3.13). Catalysed by dTDP-4-dehydrorhamnose 3,5-epimerase: rfbC (GD604_11285).
Step 4: dTDP-4-dehydro-beta-L-rhamnose => dTDP-L-rhamnose. dTDP-L-rhamnose + NADP+ <=> dTDP-4-dehydro-beta-L-rhamnose + NADPH + H+ (R02777, EC 1.1.1.133). Catalysed by dTDP-4-dehydrorhamnose reductase: rfbD (GD604_06515).

Compounds on the reference map, across all species:
D-Glucose 1-phosphate; dTDP-4-dehydro-beta-L-rhamnose; dTDP-glucose; dTDP-6-deoxy-beta-L-talose; dTDP-L-rhamnose; dTDP-4-amino-4,6-dideoxy-D-glucose; dTDP-D-glucuronate; dTDP-3,4-dioxo-2,6-dideoxy-D-glucose; dTDP-D-fucose; dTDP-4-dimethylamino-4,6-dideoxy-5-C-methyl-D-allose; dTDP-4-oxo-5-C-methyl-L-rhamnose; dTDP-4-amino-4,6-dideoxy-5-C-methyl-D-allose; dTDP-4-oxo-6-deoxy-D-glucose; dTDP-3-oxo-6-deoxy-D-glucose; dTDP-3-oxo-4,6-dideoxy-D-glucose; dTDP-3-amino-3,4,6-trideoxy-D-glucose; dTDP-D-desosamine; dTDP-6-deoxy-D-allose; dTDP-3-methyl-4-oxo-2,6-dideoxy-L-allose; dTDP-L-mycarose; Maltol; dTDP-L-megosamine; dTDP-L-olivose; dTDP-L-oleandrose; dTDP-4-oxo-2,6-dideoxy-D-glucose; dTDP-3-amino-3,6-dideoxy-D-glucose; dTDP-4-oxo-6-deoxy-D-allose; dTDP-4-oxo-2,6-dideoxy-L-mannose; dTDP-4-oxo-2,6-dideoxy-D-allose; dTDP-D-mycaminose; dTDP-3-amino-2,3,6-trideoxy-4-keto-D-glucose; dTDP-5-dimethyl-L-lyxose; dTDP-3-oxo-2,6-dideoxy-D-glucose; dTDP-2,6-dideoxy-D-kanosamine; dTDP-D-angolosamine; dTDP-4-oxo-2,3,6-trideoxy-D-glucose; dTDP-4-amino-2,3,4,6-tetradeoxy-D-glucose; dTDP-D-forosamine; dTDP-3-methyl-4-oxo-2,6-dideoxy-D-glucose; dTDP-3-amino-3,6-dideoxy-alpha-D-galactopyranose; dTDP-3-dimethylamino-3,6-dideoxy-alpha-D-galactopyranose; dTDP-3-dehydro-6-deoxy-alpha-D-galactopyranose; dTDP-3-acetamido-3,6-dideoxy-alpha-D-galactopyranose; dTDP-alpha-D-fucofuranose; dTDP-3-O-methyl-4-oxo-2,6-dideoxy-L-mannose; dTDP-3-N,N-dimethylamino-2,3,6-trideoxy-4-keto-D-glucose; dTDP-3-N,N-dimethylamino-4-oxo-2,3,6-trideoxy-L-allose; dTDP-4-hydroxyamino-4,6-dideoxy-alpha-D-glucose; dTDP-4-deoxy-4-thio-alpha-D-digitoxose; dTDP-3-O-methyl-beta-L-rhamnose; dTDP-4-oxo-alpha-D-xylose; dTDP-4-oxo-2-deoxy-alpha-D-pentos-2-ene; dTDP-4-oxo-2-deoxy-beta-L-xylose; dTDP-4-amino-2,4-dideoxy-beta-L-xylose; dTDP-4-methylamino-2,4-dideoxy-beta-L-xylose; dTDP-4-ethylamino-3-O-methyl-2,4-dideoxy-L-threo-pentopyranose; dTDP-3-methyl-4-oxo-alpha-D-ribopyranose; dTDP-madurosamine

The pathway described above: Polyketide sugar unit biosynthesis - Desulfolutivibrio sulfoxidireducens
KEGG pathway dsx00523
Class: Metabolism > Metabolism of terpenoids and polyketides

Modules complete in this genome:
dTDP-L-Rha biosynthesis, Glc-1P => dTDP-L-Rha (M00793)

Related pathways:
Novobiocin biosynthesis; Amino sugar and nucleotide sugar metabolism; Streptomycin biosynthesis
